Oxidoreductases: acting on the CH-OH group of donors (EC 1.1) in the metabolic network rhea_BURPS of Burkholderia pseudomallei (strain K96243)

- histidinol dehydrogenase: L-histidine + 2 NADH + 3 H(+) <=> L-histidinol + 2 NAD(+) + H2O [generic compartment 1]. Genes: BPSL3139. EC 1.1.1.23
- L-threonine 3-dehydrogenase: (2S)-2-amino-3-oxobutanoate + NADH + H(+) <=> NAD(+) + L-threonine [generic compartment 1]. Genes: BPSS0006. EC 1.1.1.103
- 3-isopropylmalate dehydrogenase: NADH + CO2 + 4-methyl-2-oxopentanoate <=> NAD(+) + (2R,3S)-3-isopropylmalate [generic compartment 1]. Genes: BPSS1705. EC 1.1.1.85
- ketol-acid reductoisomerase (NADP(+)): (2R,3R)-2,3-dihydroxy-3-methylpentanoate + NADP(+) <=> NADPH + H(+) + (S)-2-ethyl-2-hydroxy-3-oxobutanoate [generic compartment 1]. Genes: BPSL1198. EC 1.1.1.86
- carnitine 3-dehydrogenase: NADH + 3-dehydrocarnitine + H(+) <=> NAD(+) + carnitine [generic compartment 1]. Genes: BPSS0568. EC 1.1.1.108
- 1-deoxy-D-xylulose-5-phosphate reductoisomerase: NADP(+) + 2-C-methyl-D-erythritol 4-phosphate <=> NADPH + H(+) + 1-deoxy-D-xylulose 5-phosphate [generic compartment 1]. Genes: BPSL2153. EC 1.1.1.267
- ketol-acid reductoisomerase (NADP(+)): (2S)-2-acetolactate + NADPH + H(+) <=> NADP(+) + (2R)-2,3-dihydroxy-3-methylbutanoate [generic compartment 1]. Genes: BPSL1198. EC 1.1.1.86
- choline dehydrogenase: AH2 + betaine aldehyde <=> A + choline [generic compartment 1]. Genes: BPSS1355. EC 1.1.99.1
- (S)-malate dehydrogenase (NAD(+), oxaloacetate-forming): NADH + H(+) + oxaloacetate <=> (S)-malate + NAD(+) [generic compartment 1]. Genes: BPSS1722. EC 1.1.1.37
- glycerol-3-phosphate dehydrogenase [NAD(P)(+)]: NADH + H(+) + dihydroxyacetone phosphate <=> NAD(+) + sn-glycerol 3-phosphate [generic compartment 1]. Genes: BPSL0447. EC 1.1.1.94
- glycerol-3-phosphate dehydrogenase [NAD(P)(+)]: NADP(+) + sn-glycerol 3-phosphate <=> NADPH + H(+) + dihydroxyacetone phosphate [generic compartment 1]. Genes: BPSL0447. EC 1.1.1.94
